# Phytohormone action > strigolactone > biosynthesis

Organism: Hordeum vulgare
Source: MapMan bin assignment (PLAZA 5.0)

Phytohormone action > strigolactone > biosynthesis > carotenoid isomerase (DWARF27) (1):
- Horvu_MOREX_7H01G579600

Phytohormone action > strigolactone > biosynthesis > carotenoid cleavage dioxygenase (CCD7) (1):
- Horvu_MOREX_2H01G598500

Phytohormone action > strigolactone > biosynthesis > carotenoid cleavage dioxygenase (CCD8) (2):
- Horvu_MOREX_3H01G079400
- Horvu_MOREX_3H01G426200

Phytohormone action > strigolactone > biosynthesis > monooxygenase (MAX1) (5):
- Horvu_MOREX_4H01G467000
- Horvu_MOREX_7H01G510200
- Horvu_MOREX_4H01G466900
- Horvu_MOREX_3H01G079500
- Horvu_MOREX_6H01G261800

Phytohormone action > strigolactone > biosynthesis > oxidoreductase (LBO) (1):
Horvu_MOREX_3H01G614800

Identifier: 11.9.1
Parent bin: Phytohormone action > strigolactone
Child terms with annotated genes: Phytohormone action > strigolactone > biosynthesis > carotenoid isomerase (DWARF27) (1); Phytohormone action > strigolactone > biosynthesis > carotenoid cleavage dioxygenase (CCD7) (1); Phytohormone action > strigolactone > biosynthesis > carotenoid cleavage dioxygenase (CCD8) (2); Phytohormone action > strigolactone > biosynthesis > monooxygenase (MAX1) (5); Phytohormone action > strigolactone > biosynthesis > oxidoreductase (LBO) (1)
